Phosphatidylethanolamine biosynthesis in Legionella antarctica

Class: Phospholipid metabolism. Proteins placed by automatic annotation (unreviewed entries).

Sub-pathway: phosphatidylethanolamine from CDP-diacylglycerol
Step 2 of 2: phosphatidylserine decarboxylase (EC 4.1.1.65). Genes: psd (TUM19329_35080, A0A6F8TAK2)
  a 1,2-diacyl-sn-glycero-3-phospho-L-serine + H(+) = a 1,2-diacyl-sn-glycero-3-phosphoethanolamine + CO2 [RHEA:20828]
